# Protein homeostasis > ubiquitin-proteasome system > N-degron pathways > Pro/N-degron pathway > GID ubiquitination complex > deubiquitinase component (GID6/UBP14)

Organism: Marchantia polymorpha
Source: MapMan bin assignment (PLAZA 5.0)

Genes assigned to this bin (1):
- Mapoly0028s0083

Identifier: 19.2.1.3.1.6
Parent bin: Protein homeostasis > ubiquitin-proteasome system > N-degron pathways > Pro/N-degron pathway > GID ubiquitination complex
